Znf445
Organism: Mus musculus (translated from human by orthology)
Evidence: text mining, prediction, high-throughput screens or automatic expansion of pathway diagrams; not curated as such by hand
Identifier: Q8R2V3
Protein name: Zinc finger protein 445

Text-mined or predicted regulation:
Transcription factors without a cited paper, each regulates transcription of Znf445: Cebpa, Ctcf, E2f4, Egr1, Ets1, Fos, Foxa1, Gata2, Hnf4a, Tal1, Tfap2c [PAZAR, DoRothEA confidence D]